# Lysine degradation - Gallibacterium salpingitidis
KEGG pathway gss00310
Organism: Gallibacterium salpingitidis (Prokaryotes > Bacteria > other Gammaproteobacteria > Gallibacterium)
Genes are placed on KEGG's reference pathway by orthology. The organism may not use every step.
Class: Metabolism > Amino acid metabolism

[Reactions]
- 5-Oxopentanoate <=> Glutarate. 5-Oxopentanoate + NAD+ + H2O <=> Glutarate + NADH + H+ (R02401, EC 1.2.1.20). Catalysed by succinate-semialdehyde dehydrogenase / glutarate-semialdehyde dehydrogenase: NYR30_10255.
- Crotonoyl-CoA => (S)-3-Hydroxybutanoyl-CoA. (S)-3-Hydroxybutanoyl-CoA <=> Crotonoyl-CoA + H2O (R03026, EC 4.2.1.17). Catalysed by 3-hydroxyacyl-CoA dehydrogenase / enoyl-CoA hydratase / 3-hydroxybutyryl-CoA epimerase: NYR30_10320.
- (S)-3-Hydroxybutanoyl-CoA <=> Acetoacetyl-CoA. (S)-3-Hydroxybutanoyl-CoA + NAD+ <=> Acetoacetyl-CoA + NADH + H+ (R01975, EC 1.1.1.35). Catalysed by 3-hydroxyacyl-CoA dehydrogenase / enoyl-CoA hydratase / 3-hydroxybutyryl-CoA epimerase: NYR30_10320.
- L-Lysine <=> D-Lysine (R00460, EC 5.1.1.10). Catalysed by amino-acid racemase: NYR30_09165.
- L-Pipecolate => (S)-2,3,4,5-Tetrahydropyridine-2-carboxylate. (S)-2,3,4,5-Tetrahydropyridine-2-carboxylate <=> L-Pipecolate (R08414). Catalysed by L-pipecolate oxidase: NYR30_02555.
- L-2-Aminoadipate 6-semialdehyde <=> L-2-Aminoadipate (R13037). Catalysed by L-aminoadipate-semialdehyde dehydrogenase: NYR30_02545.
- L-2-Aminoadipate <=> 2-Oxoadipate. L-2-Aminoadipate + 2-Oxoglutarate <=> 2-Oxoadipate + L-Glutamate (R01939, EC 2.6.1.39). Catalysed by 2-aminoadipate transaminase: NYR30_02535.
- 2-Oxoadipate => (R)-2-Hydroxyglutarate. 2-Oxoadipate + Oxygen <=> (R)-2-Hydroxyglutarate + CO2 (R13011, EC 1.13.11.93). Catalysed by 2-oxoadipate dioxygenase/decarboxylase: NYR30_02540.
- [Dihydrolipoyllysine-residue succinyltransferase] S-glutaryldihydrolipoyllysine => Glutaryl-CoA. Glutaryl-CoA + Enzyme N6-(dihydrolipoyl)lysine <=> CoA + [Dihydrolipoyllysine-residue succinyltransferase] S-glutaryldihydrolipoyllysine (R02571, EC 2.3.1.61). Catalysed by 2-oxoglutarate dehydrogenase E2 component (dihydrolipoamide succinyltransferase): odhB (NYR30_03440).
- Enzyme N6-(dihydrolipoyl)lysine => Enzyme N6-(lipoyl)lysine. Enzyme N6-(dihydrolipoyl)lysine + NAD+ <=> Enzyme N6-(lipoyl)lysine + NADH + H+ (R07618, EC 1.8.1.4). Catalysed by dihydrolipoyl dehydrogenase: lpdA (NYR30_03835).
